Alkane degradation in Pseudomonas tructae

Class: Hydrocarbon metabolism. Proteins placed by automatic annotation (unreviewed entries).

Other members. Genes: EXN22_01060 (A0A411MC09)
